# RNA processing > pre-mRNA splicing > U6-associated LSm accessory ribonucleoprotein complex > component LSm6

Organism: Calamus simplicifolius
Source: MapMan bin assignment (PLAZA 5.0)

Genes assigned to this bin (2):
- CALSI_Maker00024209
- CALSI_Maker00045458

Identifier: 16.2.3.6
Parent bin: RNA processing > pre-mRNA splicing > U6-associated LSm accessory ribonucleoprotein complex
